Organism: Bos taurus

Ligands in cell-cell communication lists:
ADGRB1: listed by ConnectomeDB2025; inferred from the human pair; PMID 30477585
OMG: listed by ConnectomeDB2025; inferred from the human pair; PMID 12068310
RTN4: listed by ConnectomeDB2025; inferred from the human pair; PMID 22133682

Receptor: RTN4RL1